Organism: Asparagus officinalis
Source: MapMan bin assignment (PLAZA 5.0)

Global genome (7):
evm.TU.AsparagusV1_06.1811.V1.1, evm.TU.AsparagusV1_Unassigned.379.V1.1, evm.TU.AsparagusV1_04.2205.V1.1, evm.TU.AsparagusV1_08.3438.V1.1, evm.TU.AsparagusV1_10.1594.V1.1, evm.TU.AsparagusV1_08.2566.V1.1, evm.TU.AsparagusV1_06.1669.V1.1

Transcription-coupled (7):
evm.TU.AsparagusV1_01.3391.V1.1, evm.TU.AsparagusV1_03.441.V1.1, evm.TU.AsparagusV1_05.1674.V1.1, evm.TU.AsparagusV1_07.3390.V1.1, evm.TU.AsparagusV1_08.2188.V1.1, evm.TU.AsparagusV1_09.1454.V1.1, evm.TU.AsparagusV1_10.1725.V1.1

Multi-functional TFIIh complex (11):
evm.TU.AsparagusV1_01.1317.V1.1, evm.TU.AsparagusV1_01.441.V1.1, evm.TU.AsparagusV1_02.2033.V1.1, evm.TU.AsparagusV1_02.907.V1.1, evm.TU.AsparagusV1_04.1296.V1.1, evm.TU.AsparagusV1_05.2103.V1.1, evm.TU.AsparagusV1_06.358.V1.1, evm.TU.AsparagusV1_07.1796.V1.1, evm.TU.AsparagusV1_07.3745.V1.1, evm.TU.AsparagusV1_09.98.V1.1, evm.TU.AsparagusV1_10.570.V1.1

XPF-ERCC1 endonuclease complex (3):
evm.TU.AsparagusV1_04.3137.V1.1, evm.TU.AsparagusV1_04.3394.V1.1, evm.TU.AsparagusV1_07.3526.V1.1

Endonuclease (1):
evm.TU.AsparagusV1_07.1800.V1.1

MapMan bin: DNA damage response > nucleotide excision repair (NER)
Identifier: 14.6
Parent bin: DNA damage response
Child terms with annotated genes: DNA damage response > nucleotide excision repair (NER) > global genome nucleotide excision repair (GG-NER) (7); DNA damage response > nucleotide excision repair (NER) > transcription-coupled nucleotide excision repair (TC-NER) (7); DNA damage response > nucleotide excision repair (NER) > multi-functional TFIIh complex (11); DNA damage response > nucleotide excision repair (NER) > XPF-ERCC1 DNA repair endonuclease complex (3); DNA damage response > nucleotide excision repair (NER) > DNA repair endonuclease (XPG) (1)
